KBase model GCF_000025505.1: Pyrimidine metabolism
Organism: Ferroglobus placidus DSM 10642
24 reactions and 21 genes.
The model file names no subsystems; reactions are grouped by the subsystem or pathway that their identifiers have in BiGG, VMH, KEGG or MetaCyc, so a group may be only a fragment of its pathway.

1. ATP:CMP phosphotransferase (rxn00364_c0), EC 2.7.4.14, 2.7.4.25
   ATP + CMP + H+ ⇌ ADP + CDP  (cytosol)
   Genes: cmk

2. ATP:CDP phosphotransferase (rxn00409_c0), EC 2.7.4.6
   ATP + CDP ⇌ ADP + CTP  (cytosol)
   Genes: ndk

3. UTP:ammonia ligase(ADP-forming) (rxn00410_c0), EC 6.3.4.2
   ATP + NH3 + UTP ⇌ ADP + Phosphate + CTP + 2 H+  (cytosol)
   Genes: pyrG

4. 2'-Deoxyuridine 5'-triphosphate:oxydized-thioredoxin 2'-oxidoreductase (rxn05235_c0), EC 1.17.4.2
   CTP + trdrd → H2O + dCTP + trdox  (cytosol)

5. ATP:dCDP phosphotransferase (rxn01673_c0), EC 2.7.4.6
   ATP + dCDP ⇌ ADP + dCTP  (cytosol)
   Genes: ndk

6. NADPH:oxidized-thioredoxin oxidoreductase (rxn05289_c0), EC 1.6.4.5, 1.8.1.9
   NADPH + H+ + trdox ⇌ NADP + trdrd  (cytosol)
   Genes: trxB and FERP_RS02580

7. ATP:dCMP phosphotransferase (rxn01219_c0), EC 2.7.4.14, 2.7.4.25
   ATP + H+ + dCMP ⇌ ADP + dCDP  (cytosol)
   Genes: cmk

8. dCMP aminohydrolase (rxn01217_c0), EC 3.5.4.12
   H2O + H+ + dCMP → NH3 + dUMP  (cytosol)
   Genes: FERP_RS06835

9. 2'-Deoxyuridine 5'-monophosphate phosphohydrolase (rxn01521_c0), EC 3.1.3.5
   H2O + dUMP → Phosphate + Deoxyuridine  (cytosol)
   Genes: surE

10. 5,10-Methylenetetrahydrofolate:dUMP C-methyltransferase (rxn01520_c0), EC 2.1.1.45
   5-10-Methylenetetrahydrofolate + dUMP → dTMP + Dihydrofolate  (cytosol)
   Genes: FERP_RS06425 and FERP_RS03270 and FERP_RS03215

11. ATP:dTMP phosphotransferase (rxn01513_c0), EC 2.7.4.12, 2.7.4.13, 2.7.4.9
   ATP + H+ + dTMP ⇌ ADP + dTDP  (cytosol)
   Genes: tmk

12. ATP:dTDP phosphotransferase (rxn01512_c0), EC 2.7.4.6
   ATP + dTDP ⇌ ADP + TTP  (cytosol)
   Genes: ndk

13. Orotidine-5'-phosphate:diphosphate phospho-alpha-D-ribosyl-transferase (rxn01362_c0), EC 2.4.2.10
   PRPP + Orotate → PPi + H+ + Orotidylic acid  (cytosol)
   Genes: pyrE

14. orotidine-5'-phosphate carboxy-lyase (UMP-forming) (rxn00710_c0), EC 4.1.1.23
   H+ + Orotidylic acid → CO2 + UMP  (cytosol)
   Genes: pyrF

15. ATP:UMP phosphotransferase (rxn00119_c0), EC 2.7.4.14, 2.7.4.22, 2.7.4.4
   ATP + H+ + UMP → ADP + UDP  (cytosol)

16. (S)-Dihydroorotate amidohydrolase (rxn01465_c0), EC 3.5.2.3
   H2O + S-Dihydroorotate ⇌ H+ + N-Carbamoyl-L-aspartate  (cytosol)
   Genes: FERP_RS06735

17. ITP:cytidine 5'-phosphotransferase (rxn00707_c0), EC 2.7.1.48
   ITP + Cytidine ⇌ CMP + H+ + IDP  (cytosol)
   Genes: cmk

18. uracil hydro-lyase (adding D-ribose 5-phosphate;pseudouridine-5'-phosphate-forming) (rxn00776_c0), EC 3.2.-.-, 4.2.1.70
   Uracil + ribose-5-phosphate → H2O + Pseudouridine 5'-phosphate  (cytosol)
   Genes: truA

19. ATP:dUDP phosphotransferase (rxn01678_c0), EC 2.7.4.6
   ATP + dUDP ⇌ ADP + dUTP  (cytosol)
   Genes: ndk

20. dUTP nucleotidohydrolase (rxn01519_c0), EC 3.6.1.19, 3.6.1.23
   H2O + dUTP → PPi + 2 H+ + dUMP  (cytosol)
   Genes: FERP_RS06420

21. hydrogen-carbonate:L-glutamine amido-ligase (ADP-forming, carbamate-phosphorylating) (rxn00414_c0), EC 6.3.5.5
   H2O + 2 ATP + L-Glutamine + H2CO3 → 2 ADP + Phosphate + L-Glutamate + 2 H+ + Carbamoylphosphate  (cytosol)
   Genes: carB and FERP_RS04435 and carA

22. Carbamoyl-phosphate:L-aspartate carbamoyltransferase (rxn01018_c0), EC 2.1.3.2
   L-Aspartate + Carbamoylphosphate → Phosphate + H+ + N-Carbamoyl-L-aspartate  (cytosol)
   Genes: pyrB or pyrI

23. ATP:UDP phosphotransferase (rxn00117_c0), EC 2.7.4.6
   ATP + UDP ⇌ ADP + UTP  (cytosol)
   Genes: ndk

24. UTP:L-glutamine amido-ligase (ADP-forming) (rxn00412_c0), EC 6.3.4.2
   H2O + ATP + L-Glutamine + UTP → ADP + Phosphate + L-Glutamate + CTP + 2 H+  (cytosol)
   Genes: pyrG

Genes: cmk, ndk, pyrF, FERP_RS06835, pyrE, FERP_RS06735, truA, pyrG, pyrB, pyrI, carB, FERP_RS04435, carA, surE, FERP_RS06420, tmk, trxB, FERP_RS02580, FERP_RS06425, FERP_RS03270, FERP_RS03215